Organism: Protopolystoma xenopodis. Proteins placed by automatic annotation (unreviewed entries).

Member: tRNA (guanine(46)-N(7))-methyltransferase (EC 2.1.1.33). Genes: PXEA_LOCUS25026 (A0A3S5B2B7)
  guanosine(46) in tRNA + S-adenosyl-L-methionine = N(7)-methylguanosine(46) in tRNA + S-adenosyl-L-homocysteine [RHEA:42708]

Pathway: N(7)-methylguanine-tRNA biosynthesis (trna modification) in Protopolystoma xenopodis.
